UDP-D-apiose biosynthesis

Organism: Coffea canephora
Source: Plant Reactome R-CCN-5654894; GO: UDP-D-apiose biosynthetic process (GO:0033352)

Inferred computationally, by protein orthology, from the curated rice pathway; names of forms and residue numbers follow that pathway's proteins.

Parent pathway: Carbohydrate metabolism

Steps:

Step 1: UDP-?-D-glucuronate [cytosol]->UDP-alpha-D-apiose [cytosol]
Equation: UDP-?-D-glucuronate + H+ → UDP-alpha-D-apiose + CO2
Location: cytosol
Catalyst: GSCOC_T00024074001, catalytic activity
Where:
  UDP-?-D-glucuronate = UDP-alpha-D-glucuronate(3-)

Members (1): GSCOC_T00024074001